Phosphatidylglycerol biosynthesis in Lachnoanaerobaculum umeaense

Class: Phospholipid metabolism. Proteins placed by automatic annotation (unreviewed entries).

Sub-pathway: phosphatidylglycerol from CDP-diacylglycerol
Step 1 of 2: CDP-diacylglycerol--glycerol-3-phosphate 1-phosphatidyltransferase (EC 2.7.8.5). Genes: pgsA (D4A81_05645, A0A385PZB0)
  a CDP-1,2-diacyl-sn-glycerol + sn-glycerol 3-phosphate = a 1,2-diacyl-sn-glycero-3-phospho-(1'-sn-glycero-3'-phosphate) + CMP + H(+) [RHEA:12593]
